A KEGG organism pathway
Organism: Pseudomonas asiatica (Prokaryotes > Bacteria > other Gammaproteobacteria > Pseudomonas)
The steps and any description are KEGG's general ones. This genome's genes are matched to them by orthology.
Only part of this genome's gene assignments is listed here.

[Reaction sequence 1]
(1) Pimeloyl-[acyl-carrier protein] => 8-Amino-7-oxononanoate. Pimeloyl-[acyl-carrier protein] + L-Alanine <=> 8-Amino-7-oxononanoate + Acyl-carrier protein + CO2 (R10124, EC 2.3.1.47). Catalysed by 8-amino-7-oxononanoate synthase: bioF (LG197_06950).
(2) New starting compound: Pimeloyl-CoA => 8-Amino-7-oxononanoate. Pimeloyl-CoA + L-Alanine <=> 8-Amino-7-oxononanoate + CoA + CO2 (R03210, EC 2.3.1.47). Catalysed by 8-amino-7-oxononanoate synthase: bioF.
(3) 8-Amino-7-oxononanoate => 7,8-Diaminononanoate. S-Adenosyl-L-methionine + 8-Amino-7-oxononanoate <=> S-Adenosyl-4-methylthio-2-oxobutanoate + 7,8-Diaminononanoate (R03231, EC 2.6.1.62). Catalysed by adenosylmethionine---8-amino-7-oxononanoate aminotransferase: LG197_02615.
(4) 7,8-Diaminononanoate => Dethiobiotin. ATP + 7,8-Diaminononanoate + CO2 <=> ADP + Orthophosphate + Dethiobiotin (R03182, EC 6.3.3.3). Catalysed by dethiobiotin synthetase: bioD (LG197_06965).
(5) Dethiobiotin => Biotin. Dethiobiotin + Sulfur donor + 2 S-Adenosyl-L-methionine + 2 e- + 2 H+ <=> Biotin + 2 L-Methionine + 2 5'-Deoxyadenosine (R01078, EC 2.8.1.6). Catalysed by biotin synthase: bioB (LG197_06945).

[Reaction sequence 2 (genes listed for only part of it)]
(1) Malonyl-[acyl-carrier protein] => Malonyl-[acp] methyl ester. S-Adenosyl-L-methionine + Malonyl-[acyl-carrier protein] <=> S-Adenosyl-L-homocysteine + Malonyl-[acp] methyl ester (R09543, EC 2.1.1.197). Catalysed by malonyl-CoA O-methyltransferase: bioC (LG197_06960).
(2) Malonyl-[acp] methyl ester => 3-Ketoglutaryl-[acp] methyl ester. Malonyl-[acp] methyl ester + Malonyl-[acyl-carrier protein] <=> 3-Ketoglutaryl-[acp] methyl ester + CO2 + Acyl-carrier protein (R10115, EC 2.3.1.179, 2.3.1.41). Catalysed by 3-oxoacyl-[acyl-carrier-protein] synthase I: LG197_01380, fabB (LG197_24565); 3-oxoacyl-[acyl-carrier-protein] synthase II: fabF (LG197_12695), LG197_17220.
(3) 3-Ketoglutaryl-[acp] methyl ester => 3-Hydroxyglutaryl-[acp] methyl ester. 3-Ketoglutaryl-[acp] methyl ester + NADPH + H+ <=> 3-Hydroxyglutaryl-[acp] methyl ester + NADP+ (R10116, EC 1.1.1.100). Catalysed by 3-oxoacyl-[acyl-carrier protein] reductase: LG197_08095, LG197_12375, fabG (LG197_12685), LG197_15245, LG197_15345, LG197_15655, LG197_17235, LG197_22255.
(4) 3-Hydroxyglutaryl-[acp] methyl ester => Enoylglutaryl-[acp] methyl ester. 3-Hydroxyglutaryl-[acp] methyl ester <=> Enoylglutaryl-[acp] methyl ester + H2O (R10117, EC 4.2.1.59). Catalysed by 3-hydroxyacyl-[acyl-carrier-protein] dehydratase: fabZ (LG197_11125).
(5) Enoylglutaryl-[acp] methyl ester => Glutaryl-[acp] methyl ester. Reaction R10118.
(6) Glutaryl-[acp] methyl ester => 3-Ketopimeloyl-[acp] methyl ester. Glutaryl-[acp] methyl ester + Malonyl-[acyl-carrier protein] <=> 3-Ketopimeloyl-[acp] methyl ester + CO2 + Acyl-carrier protein (R10119, EC 2.3.1.179, 2.3.1.41). Catalysed by 3-oxoacyl-[acyl-carrier-protein] synthase I: LG197_01380, fabB; 3-oxoacyl-[acyl-carrier-protein] synthase II: fabF, LG197_17220.
(7) 3-Ketopimeloyl-[acp] methyl ester => 3-Hydroxypimeloyl-[acp] methyl ester. 3-Ketopimeloyl-[acp] methyl ester + NADPH + H+ <=> 3-Hydroxypimeloyl-[acp] methyl ester + NADP+ (R10120, EC 1.1.1.100). Catalysed by 3-oxoacyl-[acyl-carrier protein] reductase: LG197_08095, LG197_12375, fabG, LG197_15245, LG197_15345, LG197_15655, LG197_17235, LG197_22255.
(8) 3-Hydroxypimeloyl-[acp] methyl ester => Enoylpimeloyl-[acp] methyl ester. 3-Hydroxypimeloyl-[acp] methyl ester <=> Enoylpimeloyl-[acp] methyl ester + H2O (R10121, EC 4.2.1.59). Catalysed by 3-hydroxyacyl-[acyl-carrier-protein] dehydratase: fabZ.
(9) Enoylpimeloyl-[acp] methyl ester => Pimeloyl-[acyl-carrier protein] methyl ester. Reaction R10122.
(10) Pimeloyl-[acyl-carrier protein] methyl ester => Pimeloyl-[acyl-carrier protein]. Pimeloyl-[acyl-carrier protein] methyl ester + H2O <=> Pimeloyl-[acyl-carrier protein] + Methanol (R09725, EC 3.1.1.85). Catalysed by pimeloyl-[acyl-carrier protein] methyl ester esterase: LG197_06955.

[Further reactions]
8-Amino-7-(carboxyamino)nonanoate => Dethiobiotin. 8-Amino-7-(carboxyamino)nonanoate + ATP <=> Dethiobiotin + ADP + Orthophosphate (R12934, EC 6.3.3.3). Catalysed by dethiobiotin synthetase: bioD.
Biotin => Biotinyl-5'-AMP. ATP + Biotin <=> Diphosphate + Biotinyl-5'-AMP (R01074, EC 6.3.4.15). Catalysed by BirA family transcriptional regulator, biotin operon repressor / biotin---[acetyl-CoA-carboxylase] ligase: birA (LG197_07335).
Biotinyl-5'-AMP => Holo-[carboxylase]. Biotinyl-5'-AMP + Apo-[carboxylase] <=> AMP + Holo-[carboxylase] (R05145, EC 6.3.4.15). Catalysed by BirA family transcriptional regulator, biotin operon repressor / biotin---[acetyl-CoA-carboxylase] ligase: birA.

Name of this pathway: Biotin metabolism - Pseudomonas asiatica
KEGG pathway pasi00780
Class: Metabolism > Metabolism of cofactors and vitamins

[Modules complete in this genome]
Biotin biosynthesis, pimeloyl-ACP/CoA => biotin (M00123)
